Pathway: Lysosome - Hwangdonia lutea
KEGG pathway hws04142
Organism: Hwangdonia lutea (Prokaryotes > Bacteria > Bacteroidota > Hwangdonia)
Derived from the reference map by orthology, which does not show that the pathway is active here.
Only part of this genome's gene assignments is listed here.
Class: Cellular Processes > Transport and catabolism

[Genes]
RNZ46_04250: sialidase family protein [K01186; EC 3.2.1.18]
RNZ46_12475: sialidase family protein [K01186; EC 3.2.1.18]
RNZ46_12535: beta-N-acetylglucosaminidase [K01197; EC 3.2.1.35]
RNZ46_12425: glycoside hydrolase family 30 protein [K01201; EC 3.2.1.45]
RNZ46_00830: family 20 glycosylhydrolase [K12373; EC 3.2.1.52]
RNZ46_11735: beta-N-acetylhexosaminidase [K12373; EC 3.2.1.52]
RNZ46_11890: beta-N-acetylhexosaminidase [K12373; EC 3.2.1.52]
RNZ46_12540: beta-N-acetylhexosaminidase [K12373; EC 3.2.1.52]
RNZ46_15000: TMEM175 family protein [K24915]
